Lipoic acid metabolism - Mannheimia pernigra 17CN0883
KEGG pathway mpeg00785
Organism: Mannheimia pernigra 17CN0883 (Prokaryotes > Bacteria > other Gammaproteobacteria > Mannheimia)
The steps and any description are KEGG's general ones. This genome's genes are matched to them by orthology.
Class: Metabolism > Metabolism of cofactors and vitamins

[Pyruvate oxidation, pyruvate => acetyl-CoA (module M00307, complete in this genome)]
(1) Pyruvate + Thiamin diphosphate => 2-(alpha-Hydroxyethyl)thiamine diphosphate. Pyruvate + Thiamin diphosphate <=> 2-(alpha-Hydroxyethyl)thiamine diphosphate + CO2 (R00014, EC 1.2.4.1). Catalysed by pyruvate dehydrogenase E1 component: aceE (HV560_09525).
(2) 2-(alpha-Hydroxyethyl)thiamine diphosphate + Enzyme N6-(lipoyl)lysine <=> [Dihydrolipoyllysine-residue acetyltransferase] S-acetyldihydrolipoyllysine + Thiamin diphosphate (R03270, EC 1.2.4.1). Catalysed by pyruvate dehydrogenase E1 component: aceE.
(3) [Dihydrolipoyllysine-residue acetyltransferase] S-acetyldihydrolipoyllysine => Acetyl-CoA + Enzyme N6-(dihydrolipoyl)lysine. Acetyl-CoA + Enzyme N6-(dihydrolipoyl)lysine <=> CoA + [Dihydrolipoyllysine-residue acetyltransferase] S-acetyldihydrolipoyllysine (R02569, EC 2.3.1.12). Catalysed by pyruvate dehydrogenase E2 component (dihydrolipoyllysine-residue acetyltransferase): aceF (HV560_09520).
Alternative to steps 1-3: Pyruvate => Acetyl-CoA. Pyruvate + CoA + NAD+ <=> Acetyl-CoA + CO2 + NADH + H+ (R00209, EC 1.2.1.104). Catalysed by pyruvate dehydrogenase E1 component: aceE; dihydrolipoyl dehydrogenase: lpdA (HV560_09515); pyruvate dehydrogenase E2 component (dihydrolipoyllysine-residue acetyltransferase): aceF.
(4) Enzyme N6-(dihydrolipoyl)lysine <=> Enzyme N6-(lipoyl)lysine. Enzyme N6-(dihydrolipoyl)lysine + NAD+ <=> Enzyme N6-(lipoyl)lysine + NADH + H+ (R07618, EC 1.8.1.4). Catalysed by dihydrolipoyl dehydrogenase: lpdA.

[Lipoic acid biosynthesis, plants and bacteria, octanoyl-ACP => dihydrolipoyl-E2/H (module M00881, complete in this genome)]
(1) Octanoyl-[acp] => [Lipoyl-carrier protein E2]-N6-octanoyl-L-lysine. Octanoyl-[acp] + Lipoyl-carrier protein E2 <=> [Lipoyl-carrier protein E2]-N6-octanoyl-L-lysine + Acyl-carrier protein (R12427, EC 2.3.1.181). Catalysed by lipoyl(octanoyl) transferase: lipB (HV560_01975).
(2) [Lipoyl-carrier protein E2]-N6-octanoyl-L-lysine => Enzyme N6-(dihydrolipoyl)lysine. [Lipoyl-carrier protein E2]-N6-octanoyl-L-lysine + [Fe-S] cluster scaffold protein carrying a [4Fe-4S]2+ cluster + 2 S-Adenosyl-L-methionine + 2 Reduced [2Fe-2S] ferredoxin + 8 H+ <=> Enzyme N6-(dihydrolipoyl)lysine + [Fe-S] cluster scaffold protein + 2 Hydrogen sulfide + 4 Fe2+ + 2 L-Methionine + 2 5'-Deoxyadenosine + 2 Oxidized [2Fe-2S] ferredoxin (R12423, EC 2.8.1.8). Catalysed by lipoyl synthase: lipA (HV560_01970).
(3) From the substrate of step 1: Octanoyl-[acp] => [Glycine cleavage system H]-N6-octanoyl-L-lysine. Octanoyl-[acp] + Glycine cleavage system H <=> [Glycine cleavage system H]-N6-octanoyl-L-lysine + Acyl-carrier protein (R12428, EC 2.3.1.181). Catalysed by lipoyl(octanoyl) transferase: lipB.
(4) [Glycine cleavage system H]-N6-octanoyl-L-lysine => Dihydrolipoylprotein. [Glycine cleavage system H]-N6-octanoyl-L-lysine + [Fe-S] cluster scaffold protein carrying a [4Fe-4S]2+ cluster + 2 S-Adenosyl-L-methionine + 2 Reduced [2Fe-2S] ferredoxin + 8 H+ <=> Dihydrolipoylprotein + [Fe-S] cluster scaffold protein + 2 Hydrogen sulfide + 4 Fe2+ + 2 L-Methionine + 2 5'-Deoxyadenosine + 2 Oxidized [2Fe-2S] ferredoxin (R12424, EC 2.8.1.8). Catalysed by lipoyl synthase: lipA.

[Further reactions]
Dihydrolipoylprotein <=> Lipoylprotein. Dihydrolipoylprotein + NAD+ <=> Lipoylprotein + NADH + H+ (R03815, EC 1.8.1.4). Catalysed by dihydrolipoyl dehydrogenase: lpdA.
2-Oxoglutarate + Thiamin diphosphate => 3-Carboxy-1-hydroxypropyl-ThPP. 2-Oxoglutarate + Thiamin diphosphate <=> 3-Carboxy-1-hydroxypropyl-ThPP + CO2 (R00621, EC 1.2.4.2). Catalysed by 2-oxoglutarate dehydrogenase E1 component: sucA (HV560_07280).
3-Carboxy-1-hydroxypropyl-ThPP + Enzyme N6-(lipoyl)lysine <=> [Dihydrolipoyllysine-residue succinyltransferase] S-succinyldihydrolipoyllysine + Thiamin diphosphate (R03316, EC 1.2.4.2). Catalysed by 2-oxoglutarate dehydrogenase E1 component: sucA.
[Dihydrolipoyllysine-residue succinyltransferase] S-glutaryldihydrolipoyllysine => Enzyme N6-(dihydrolipoyl)lysine + Glutaryl-CoA. Glutaryl-CoA + Enzyme N6-(dihydrolipoyl)lysine <=> CoA + [Dihydrolipoyllysine-residue succinyltransferase] S-glutaryldihydrolipoyllysine (R02571, EC 2.3.1.61). Catalysed by 2-oxoglutarate dehydrogenase E2 component (dihydrolipoamide succinyltransferase): odhB (HV560_07275).
[Dihydrolipoyllysine-residue succinyltransferase] S-succinyldihydrolipoyllysine => Succinyl-CoA + Enzyme N6-(dihydrolipoyl)lysine. Succinyl-CoA + Enzyme N6-(dihydrolipoyl)lysine <=> CoA + [Dihydrolipoyllysine-residue succinyltransferase] S-succinyldihydrolipoyllysine (R02570, EC 2.3.1.61). Catalysed by 2-oxoglutarate dehydrogenase E2 component (dihydrolipoamide succinyltransferase): odhB.

[Modules complete in this genome]
Pyruvate oxidation, pyruvate => acetyl-CoA (M00307)
Lipoic acid biosynthesis, plants and bacteria, octanoyl-ACP => dihydrolipoyl-E2/H (M00881)
